Organism: Salix purpurea
Source: PlantRegMap
Method: promoter motif matches that lie in conserved elements or pass the FunTFBS conservation filter

Targets with a functional binding site (FunTFBS) (10):
SapurV1A.0258s0040, SapurV1A.0219s0140, SapurV1A.0170s0130, SapurV1A.0688s0100, SapurV1A.0095s0330, SapurV1A.0132s0140, SapurV1A.0256s0070, SapurV1A.1209s0020, SapurV1A.1241s0020, SapurV1A.0359s0360

Targets with a motif in a conserved element (56):
SapurV1A.0203s0050, SapurV1A.0081s0320, SapurV1A.0311s0230, SapurV1A.0402s0060, SapurV1A.1597s0060, SapurV1A.0175s0050, SapurV1A.0645s0070, SapurV1A.0905s0100, SapurV1A.3373s0020, SapurV1A.0008s0520, SapurV1A.0115s0240, SapurV1A.0274s0070, SapurV1A.0709s0060, SapurV1A.0446s0040, SapurV1A.0272s0010, SapurV1A.0943s0070, SapurV1A.0212s0060, SapurV1A.0014s0270, SapurV1A.1244s0010, SapurV1A.0507s0050, SapurV1A.0272s0130, SapurV1A.0041s0710, SapurV1A.0456s0290, SapurV1A.1089s0050, SapurV1A.0014s1080,
SapurV1A.0129s0290, SapurV1A.2228s0010, SapurV1A.0022s0300, SapurV1A.0334s0020, SapurV1A.0171s0010, SapurV1A.0163s0150, SapurV1A.0549s0180, SapurV1A.3721s0020, SapurV1A.0304s0110, SapurV1A.0796s0090, SapurV1A.2395s0010, SapurV1A.0007s0820, SapurV1A.4039s0010, SapurV1A.0061s0310, SapurV1A.0751s0100, SapurV1A.0943s0060, SapurV1A.2595s0020, SapurV1A.1152s0100, SapurV1A.0498s0140, SapurV1A.0004s0380, SapurV1A.1790s0020, SapurV1A.0040s0290, SapurV1A.0010s0850, SapurV1A.0756s0010, SapurV1A.1325s0040,
SapurV1A.0324s0260, SapurV1A.0035s0140, SapurV1A.0299s0080, SapurV1A.0081s0190, SapurV1A.1646s0020, SapurV1A.3457s0010

Regulon: SapurV1A.1064s0010 targets
